Organism: Vanilla planifolia
Source: MapMan bin assignment (PLAZA 5.0)

Genes assigned to this bin (3):
- HPP92_013548
- HPP92_008437
- HPP92_020224

MapMan bin: Chromatin organisation > post-translational histone modification > histone lysine methylation > JmjC group histone demethylase activities > histone demethylase (PKDM9)
Identifier: 12.3.3.8.6
Parent bin: Chromatin organisation > post-translational histone modification > histone lysine methylation > JmjC group histone demethylase activities
